Pantothenate/CoA biosynthesis in Salinibaculum sp. KK48

Genome GCF_030505615.1 (Euryarchaeota); 8 of 13 orthologous groups present.

- PanB, Ketopantoate hydroxymethyltransferase (COG0413; EC 2.1.2.11): QYL91_RS14655 (WP_302081235.1, 269 aa)
  (6R)-5,10-methylene-5,6,7,8-tetrahydrofolate + 3-methyl-2-oxobutanoate + H2O = 2-dehydropantoate + (6S)-5,6,7,8-tetrahydrofolate
- PanE, Ketopantoate reductase (COG1893; EC 1.1.1.169): QYL91_RS02745 (WP_302081855.1, 295 aa)
  (R)-pantoate + NADP(+) = 2-dehydropantoate + NADPH + H(+)
- GadA, Aspartate 1-decarboxylase (COG0076; EC 4.1.1.11): QYL91_RS05920 (WP_302082459.1, 352 aa)
  L-aspartate + H(+) = beta-alanine + CO2
- aPPS, Archaeal pantothenate synthetase (pantoate--beta-alanine ligase, ADP-forming) (COG1701; EC 6.3.2.44): QYL91_RS06045 (WP_302082484.1, 249 aa)
  (R)-pantoate + beta-alanine + ATP = (R)-pantothenate + ADP + phosphate + H(+)
- PoK, Archaeal pantoate kinase (COG1829; EC 2.7.1.169): QYL91_RS06035 (WP_302082482.1, 279 aa)
  (R)-pantoate + ATP = (R)-4-phosphopantoate + ADP + H(+)
- CoaBC, Phosphopantothenoylcysteine synthetase (COG0452; EC 4.1.1.36;EC 6.3.2.5): QYL91_RS05880 (WP_302082451.1, 385 aa)
  N-[(R)-4-phosphopantothenoyl]-L-cysteine + H(+) = (R)-4'-phosphopantetheine + CO2; (R)-4'-phosphopantothenate + L-cysteine + CTP = N-[(R)-4-phosphopantothenoyl]-L-cysteine + CMP + diphosphate + H(+)
- CAB4, Phosphopantetheine adenylyltransferase (COG1019; EC 2.7.7.3): QYL91_RS12690 (WP_302080866.1, 165 aa)
  (R)-4'-phosphopantetheine + ATP + H(+) = 3'-dephospho-CoA + diphosphate
- CoaE, Dephospho-CoA kinase (COG0237; EC 2.7.1.24): QYL91_RS00955 (WP_302081518.1, 189 aa)
  3'-dephospho-CoA + ATP = ADP + CoA + H(+)
Not found in this genome: PanD (COG0853), PanC (COG0414), CoaA (COG1072), PanK (COG5146), CoaD (COG0669)
